MapMan bin: Multi-process regulation > SnRK1-kinase regulatory system > SnRK1-activating protein kinase (GRIK)
Species: Punica granatum
Database: MapMan bin assignment (PLAZA 5.0)
Identifier: 27.3.2
Parent bin: Multi-process regulation > SnRK1-kinase regulatory system

Genes assigned to this bin (1):
- PGR102G0854
